# Phytohormone action > salicylic acid > transport > salicylic acid transporter (EDS5)

Organism: Brassica rapa
Source: MapMan bin assignment (PLAZA 5.0)

Genes assigned to this bin (3):
- BraA01t00024Z
- BraA03t11950Z
- BraA09t41219Z

Identifier: 11.8.4.1
Parent bin: Phytohormone action > salicylic acid > transport
